Organism: Rattus norvegicus (translated from human by orthology)

Regulation collected from pathway and interaction resources:
Mapk1 acts on [this gene product] [PhosphoSite; PMID 28716524]
Signalling regulators without a cited paper, each activates [this gene product]: Cdc14b [Wang]
Foxp3 regulates transcription of [this gene product] [HTRIdb; PMID 20554955]

Target: Hectd3
Identifier: F1LVZ9